One subsystem of Gut microbiome atlas model msp_0441, a genome-scale metabolic model of unclassified Roseburia (metagenomic species pangenome msp_0441): 4 reactions.
The model file names no subsystems; reactions are grouped by the subsystem or pathway that their identifiers have in BiGG, VMH, KEGG or MetaCyc, so a group may be only a fragment of its pathway.

- H2O + Dehydroepiandrosterone sulfate → Sulfate + H+ + DHA in the cytosol. 3beta-Hydroxyandrost-5-en-17-one 3-sulfate sulfohydrolase (EC 3.1.6.2), no gene assigned.
- Sulfate + Cholesterol ⇌ H2O + Cholesterol sulfate in the cytosol. Cholesterol-sulfate sulfohydrolase (EC 3.1.6.2), no gene assigned.
- Sulfate + Pregnenolone ⇌ H2O + Pregnenolone sulfate in the cytosol. Pregnenolone-sulfate sulfohydrolase (EC 3.1.6.2), no gene assigned.
- H2O + Estrone 3-sulfate → Sulfate + H+ + Estrone in the cytosol. Estrone 3-sulfate sulfohydrolase (EC 3.1.6.1), no gene assigned.

Subsystem: Steroid hormone biosynthesis